# RNA processing > pre-mRNA splicing > U12-type-intron-specific minor spliceosome > U11/U12 small nuclear ribonucleoprotein particle (snRNP)

Organism: Glycine max
Source: MapMan bin assignment (PLAZA 5.0)

RNA processing > pre-mRNA splicing > U12-type-intron-specific minor spliceosome > U11/U12 small nuclear ribonucleoprotein particle (snRNP) > protein factor (U11/U12-20K) (2):
LOC100527203, Glyma.20G093702

RNA processing > pre-mRNA splicing > U12-type-intron-specific minor spliceosome > U11/U12 small nuclear ribonucleoprotein particle (snRNP) > protein factor (U11/U12-25K) (3):
- Glyma.12G027967
- LOC100789853 (anamorsin homolog)
- LOC100815924 (U11/U12 small nuclear ribonucleoprotein 25 kDa protein)

RNA processing > pre-mRNA splicing > U12-type-intron-specific minor spliceosome > U11/U12 small nuclear ribonucleoprotein particle (snRNP) > RNA chaperone (U11/U12-31K) (1):
- LOC100814914 (U11/U12 small nuclear ribonucleoprotein 31 kDa protein)

RNA processing > pre-mRNA splicing > U12-type-intron-specific minor spliceosome > U11/U12 small nuclear ribonucleoprotein particle (snRNP) > protein factor (U11/U12-65K) (2):
LOC100818499 LOC100814307

Identifier: 16.2.4.2
Parent bin: RNA processing > pre-mRNA splicing > U12-type-intron-specific minor spliceosome
Child terms with annotated genes: RNA processing > pre-mRNA splicing > U12-type-intron-specific minor spliceosome > U11/U12 small nuclear ribonucleoprotein particle (snRNP) > protein factor (U11/U12-20K) (2); RNA processing > pre-mRNA splicing > U12-type-intron-specific minor spliceosome > U11/U12 small nuclear ribonucleoprotein particle (snRNP) > protein factor (U11/U12-25K) (3); RNA processing > pre-mRNA splicing > U12-type-intron-specific minor spliceosome > U11/U12 small nuclear ribonucleoprotein particle (snRNP) > RNA chaperone (U11/U12-31K) (1); RNA processing > pre-mRNA splicing > U12-type-intron-specific minor spliceosome > U11/U12 small nuclear ribonucleoprotein particle (snRNP) > protein factor (U11/U12-65K) (2)
